Organism: Loigolactobacillus rennini DSM 20253. Proteins placed by automatic annotation (unreviewed entries).

Sub-pathway: S-methyl-5-thio-alpha-D-ribose 1-phosphate from S-methyl-5'-thioadenosine (hydrolase route)
Step 1 of 2: adenosylhomocysteine nucleosidase (EC 3.2.2.9); methylthioadenosine nucleosidase (EC 3.2.2.16). Genes: mtnN (FC24_GL001837, A0A0R2CZZ3)
  S-methyl-5'-thioadenosine + H2O = 5-(methylsulfanyl)-D-ribose + adenine [RHEA:13617]
  5'-deoxyadenosine + H2O = 5-deoxy-D-ribose + adenine [RHEA:29859]
  S-adenosyl-L-homocysteine + H2O = S-(5-deoxy-D-ribos-5-yl)-L-homocysteine + adenine [RHEA:17805]

Pathway: L-methionine biosynthesis via salvage pathway (amino-acid biosynthesis) in Loigolactobacillus rennini DSM 20253.
